Organism: Nitrosopumilus maritimus SCM1. Proteins placed by automatic annotation (unreviewed entries).

Sub-pathway: NAD(+) from deamido-NAD(+) (ammonia route)
Step 1 of 1: NAD(+) synthase (EC 6.3.1.5). Genes: nadE (Nmar_0966, A9A2F1)
  deamido-NAD(+) + NH4(+) + ATP = AMP + diphosphate + NAD(+) + H(+) [RHEA:21188]

Sub-pathway: NAD(+) from nicotinamide D-ribonucleotide
Step 1 of 1: nicotinamide-nucleotide adenylyltransferase (EC 2.7.7.1). Genes: Nmar_0960 (A9A2E5), Nmar_1732 (A9A2V1)
  beta-nicotinamide D-ribonucleotide + ATP + H(+) = diphosphate + NAD(+) [RHEA:21360]

Sub-pathway: quinolinate from iminoaspartate
Step 1 of 1: quinolinate synthase (EC 2.5.1.72). Genes: nadA (Nmar_1239, A9A1F6)
  iminosuccinate + dihydroxyacetone phosphate = quinolinate + phosphate + 2 H2O + H(+) [RHEA:25888]

Sub-pathway: nicotinate D-ribonucleotide from quinolinate
Step 1 of 1: nicotinate-nucleotide diphosphorylase (carboxylating) (EC 2.4.2.19). Genes: Nmar_1237 (A9A1F4)
  nicotinate beta-D-ribonucleotide + CO2 + diphosphate = quinolinate + 5-phospho-alpha-D-ribose 1-diphosphate + 2 H(+) [RHEA:12733]

Pathway: NAD(+) biosynthesis (cofactor biosynthesis) in Nitrosopumilus maritimus SCM1.
